Organism: Cuscuta australis. Proteins placed by automatic annotation (unreviewed entries).

Other members. Genes: DM860_016677 (A0A328DKX9)

Pathway: phospholipid metabolism (lipid metabolism) in Cuscuta australis.
